Organism: Homo sapiens

Components:
- TRAC (T cell receptor alpha chain constant, UniProt P01848)
- ITPK1 (Inositol-tetrakisphosphate 1-kinase, UniProt Q13572)
- TAF7 (Transcription initiation factor TFIID subunit 7, UniProt Q15545)
- ROBO1 (Roundabout homolog 1, UniProt Q9Y6N7)

hu.MAP: huMAP3_14116.1
Evidence: machine learning method evidence used in automatic assertion (ECO:0008004)

Complex: Predicted complex ITPK1-ROBO1-TAF7-TRAC
Complex Portal accession: CPX-10963